EMBL GEMs Mycoplasma feriruminatoris G5847: Folate Metabolism
Organism: Mycoplasma feriruminatoris G5847
8 reactions and 1 gene.
The model file names no subsystems; reactions are grouped by the subsystem or pathway that their identifiers have in BiGG, VMH, KEGG or MetaCyc, so a group may be only a fragment of its pathway.

- 2-Amino-4-hydroxy-6-(erythro-1,2,3-trihydroxypropyl)dihydropteridine triphosphate + 3 H2O → Dihydroneopterin + 2 H+ + 3 Phosphate in the cytosol. Alkaline phosphatase  Dihydroneopterin (EC 3.1.3.1), no gene assigned.
- 7,8-Dihydrofolate + NADP+ ⇌ NADPH + Folate in the cytosol. Dihydrofolate reductase, no gene assigned.
- Glycolaldehyde + H2O + NAD+ → Glycolate + 2 H+ + NADH in the cytosol. Glycolaldehyde dehydrogenase (EC 1.2.1.21), no gene assigned.
- 5,10-Methylenetetrahydrofolate + NADP+ ⇌ 5,10-Methenyltetrahydrofolate + NADPH in the cytosol. Methylenetetrahydrofolate dehydrogenase (NADP) (EC 1.5.1.5), encoded by MFERI15220_RS00995.
- H2O + 5,10-Methenyltetrahydrofolate ⇌ 10-Formyltetrahydrofolate + H+ in the cytosol. Methenyltetrahydrofolate cyclohydrolase (EC 3.5.4.9), encoded by MFERI15220_RS00995.
- 10-Formyltetrahydrofolate + H2O → Formate + H+ + 5,6,7,8-Tetrahydrofolate in the cytosol. Formyltetrahydrofolate deformylase (EC 3.5.1.10), no gene assigned.
- ATP + Formate + 5,6,7,8-Tetrahydrofolate → 10-Formyltetrahydrofolate + ADP + Phosphate in the cytosol. Formate-tetrahydrofolate ligase (EC 6.3.4.3), encoded by MFERI15220_RS00995.
- 5,10-Methylenetetrahydrofolate + NAD+ → 5,10-Methenyltetrahydrofolate + NADH in the cytosol. Methylenetetrahydrofolate dehydrogenase  NAD (EC 1.5.1.15), encoded by MFERI15220_RS00995.